Pyruvate fermentation to lactate in Boudabousia tangfeifanii

Class: Fermentation. Proteins placed by automatic annotation (unreviewed entries).

Sub-pathway: (S)-lactate from pyruvate
Step 1 of 1: L-lactate dehydrogenase (EC 1.1.1.27). Genes: ldh (BK816_05760, A0A1D9ML36)
  (S)-lactate + NAD(+) = pyruvate + NADH + H(+) [RHEA:23444]
